Transport, Inner Membrane in Thermosipho affectus ik275mar
Subsystem of EMBL GEMs Thermosipho affectus ik275mar, a genome-scale metabolic model of Thermosipho affectus ik275mar. It holds 45 reactions and 13 genes.
The model file names no subsystems; reactions are grouped by the subsystem or pathway that their identifiers have in BiGG, VMH, KEGG or MetaCyc, so a group may be only a fragment of its pathway.

1. 1,2 diacylglycerol transport via flipping (periplasm to cytoplasm, n-C12:0)
   1,2-Diacyl-sn-glycerol (didodecanoyl, n-C12:0) [periplasm] => 1,2-Diacyl-sn-glycerol (didodecanoyl, n-C12:0) [cytosol]

2. 1,2 diacylglycerol transport via flipping (periplasm to cytoplasm, n-C18:1)
   1,2-Diacyl-sn-glycerol (dioctadec-11-enoyl, n-C18:1) [periplasm] => 1,2-Diacyl-sn-glycerol (dioctadec-11-enoyl, n-C18:1) [cytosol]

3. 2-Acyl-sn-glycero-3-phosphatidate (n-C12:0) transporter via facilitated diffusion (periplasm)
   2-dodecanoyl-sn-glycerol 3-phosphate [periplasm] => 2-dodecanoyl-sn-glycerol 3-phosphate [cytosol]

4. 2-Acyl-sn-glycero-3-phosphatidate (n-C18:1) transporter via facilitated diffusion (periplasm)
   2-octadec-11-enoyl-sn-glycerol 3-phosphate [periplasm] => 2-octadec-11-enoyl-sn-glycerol 3-phosphate [cytosol]

5. 2-Acyl-sn-glycero-3-phosphoethanolamine (n-C12:0) transporter via facilitated diffusion (periplasm)
   2-Acyl-sn-glycero-3-phosphoethanolamine (n-C12:0) [periplasm] => 2-Acyl-sn-glycero-3-phosphoethanolamine (n-C12:0) [cytosol]

6. 2-Acyl-sn-glycero-3-phosphoethanolamine (n-C14:0) transporter via facilitated diffusion (periplasm)
   2-Acyl-sn-glycero-3-phosphoethanolamine (n-C14:0) [periplasm] => 2-Acyl-sn-glycero-3-phosphoethanolamine (n-C14:0) [cytosol]

7. 2-Acyl-sn-glycero-3-phosphoethanolamine (n-C14:1) transporter via facilitated diffusion (periplasm)
   2-Acyl-sn-glycero-3-phosphoethanolamine (n-C14:1) [periplasm] => 2-Acyl-sn-glycero-3-phosphoethanolamine (n-C14:1) [cytosol]

8. 2-Acyl-sn-glycero-3-phosphoethanolamine (n-C18:0) transporter via facilitated diffusion (periplasm)
   2-Acyl-sn-glycero-3-phosphoethanolamine (n-C18:0) [periplasm] => 2-Acyl-sn-glycero-3-phosphoethanolamine (n-C18:0) [cytosol]

9. 2-Acyl-sn-glycero-3-phosphoethanolamine (n-C18:1) transporter via facilitated diffusion (periplasm)
   2-Acyl-sn-glycero-3-phosphoethanolamine (n-C18:1) [periplasm] => 2-Acyl-sn-glycero-3-phosphoethanolamine (n-C18:1) [cytosol]

10. 2-Acyl-sn-glycero-3-phosphoglycerol (n-C14:0) transporter via facilitated diffusion (periplasm)
   2-Acyl-sn-glycero-3-phosphoglycerol (n-C14:0) [periplasm] => 2-Acyl-sn-glycero-3-phosphoglycerol (n-C14:0) [cytosol]

11. 2-Acyl-sn-glycero-3-phosphoglycerol (n-C16:0) transporter via facilitated diffusion (periplasm)
   2-Acyl-sn-glycero-3-phosphoglycerol (n-C16:0) [periplasm] => 2-Acyl-sn-glycero-3-phosphoglycerol (n-C16:0) [cytosol]

12. 2-Acyl-sn-glycero-3-phosphoglycerol (n-C16:1) transporter via facilitated diffusion (periplasm)
   2-Acyl-sn-glycero-3-phosphoglycerol (n-C16:1) [periplasm] => 2-Acyl-sn-glycero-3-phosphoglycerol (n-C16:1) [cytosol]

13. 2-Acyl-sn-glycero-3-phosphoglycerol (n-C18:0) transporter via facilitated diffusion (periplasm)
   2-Acyl-sn-glycero-3-phosphoglycerol (n-C18:0) [periplasm] => 2-Acyl-sn-glycero-3-phosphoglycerol (n-C18:0) [cytosol]

14. Adenine transport via proton symport (reversible) (periplasm)
   Adenine [periplasm] + H+ [periplasm] <=> Adenine [cytosol] + H+ [cytosol]
   Genes: WP_075665570.1

15. Butanol transport via proton symport (periplasm)
   H+ [periplasm] + Butanol [periplasm] <=> H+ [cytosol] + Butanol [cytosol]

16. D-glucose transport via ABC system (periplasm), EC 3.6.3.17
   ATP [cytosol] + H2O [cytosol] + D-Glucose [periplasm] => ADP [cytosol] + D-Glucose [cytosol] + H+ [cytosol] + Phosphate [cytosol]
   Genes: WP_075665907.1 and WP_077198275.1 and WP_077198276.1 and WP_077198815.1

17. Glycerol transport via channel (periplasm)
   Glycerol [cytosol] <=> Glycerol [periplasm]
   Genes: none (spontaneous)

18. H2O transport via diffusion (periplasm)
   H2O [periplasm] <=> H2O [cytosol]
   Genes: none (spontaneous)

19. L-histidine transport via ABC system (periplasm), EC 3.6.3.21
   ATP [cytosol] + H2O [cytosol] + L-Histidine [periplasm] => ADP [cytosol] + H+ [cytosol] + L-Histidine [cytosol] + Phosphate [cytosol]
   Genes: WP_077198020.1 and WP_077198021.1

20. Phosphatidate transport via ABC system (n-C12:0, periplasm)
   ATP [cytosol] + H2O [cytosol] + 1,2-didodecanoyl-sn-glycerol 3-phosphate [cytosol] => ADP [cytosol] + H+ [cytosol] + Phosphate [cytosol] + 1,2-didodecanoyl-sn-glycerol 3-phosphate [periplasm]
   Genes: WP_075665370.1 or WP_075666390.1

21. Phosphatidate transport via ABC system (n-C18:1, periplasm)
   ATP [cytosol] + H2O [cytosol] + 1,2-dioctadec-11-enoyl-sn-glycerol 3-phosphate [cytosol] => ADP [cytosol] + H+ [cytosol] + Phosphate [cytosol] + 1,2-dioctadec-11-enoyl-sn-glycerol 3-phosphate [periplasm]
   Genes: WP_075665370.1 or WP_075666390.1

22. Phosphatidylethanolamine transport via ABC system (n-C12:0, periplasm)
   ATP [cytosol] + H2O [cytosol] + Phosphatidylethanolamine (didodecanoyl, n-C12:0) [cytosol] => ADP [cytosol] + H+ [cytosol] + Phosphate [cytosol] + Phosphatidylethanolamine (didodecanoyl, n-C12:0) [periplasm]
   Genes: WP_075665370.1 or WP_075666390.1 or WP_084758738.1

23. Phosphatidylethanolamine transport via ABC system (n-C14:0, periplasm)
   ATP [cytosol] + H2O [cytosol] + Phosphatidylethanolamine (ditetradecanoyl, n-C14:0) [cytosol] => ADP [cytosol] + H+ [cytosol] + Phosphate [cytosol] + Phosphatidylethanolamine (ditetradecanoyl, n-C14:0) [periplasm]
   Genes: WP_075665370.1 or WP_075666390.1

24. Phosphatidylethanolamine transport via ABC system (n-C14:1, periplasm)
   ATP [cytosol] + H2O [cytosol] + Phosphatidylethanolamine (ditetradec-7-enoyl, n-C14:1) [cytosol] => ADP [cytosol] + H+ [cytosol] + Phosphate [cytosol] + Phosphatidylethanolamine (ditetradec-7-enoyl, n-C14:1) [periplasm]
   Genes: WP_075665370.1 or WP_075666390.1

25. Phosphatidylethanolamine transport via ABC system (n-C18:0, periplasm)
   ATP [cytosol] + H2O [cytosol] + Phosphatidylethanolamine (dioctadecanoyl, n-C18:0) [cytosol] => ADP [cytosol] + H+ [cytosol] + Phosphate [cytosol] + Phosphatidylethanolamine (dioctadecanoyl, n-C18:0) [periplasm]
   Genes: WP_075665370.1 or WP_075666390.1 or WP_084758738.1

26. Phosphatidylethanolamine transport via ABC system (n-C18:1, periplasm)
   ATP [cytosol] + H2O [cytosol] + Phosphatidylethanolamine (dioctadec-11-enoyl, n-C18:1) [cytosol] => ADP [cytosol] + H+ [cytosol] + Phosphate [cytosol] + Phosphatidylethanolamine (dioctadec-11-enoyl, n-C18:1) [periplasm]
   Genes: WP_075665370.1 or WP_075666390.1 or WP_084758738.1

27. Phosphatidylglycerol transport via ABC system (n-C12:0, periplasm)
   ATP [cytosol] + H2O [cytosol] + Phosphatidylglycerol (didodecanoyl, n-C12:0) [cytosol] => ADP [cytosol] + H+ [cytosol] + Phosphate [cytosol] + Phosphatidylglycerol (didodecanoyl, n-C12:0) [periplasm]
   Genes: WP_075665370.1 or WP_075666390.1

28. Phosphatidylglycerol transport via ABC system (n-C14:0, periplasm)
   ATP [cytosol] + H2O [cytosol] + Phosphatidylglycerol (ditetradecanoyl, n-C14:0) [cytosol] => ADP [cytosol] + H+ [cytosol] + Phosphate [cytosol] + Phosphatidylglycerol (ditetradecanoyl, n-C14:0) [periplasm]
   Genes: WP_075665370.1 or WP_075666390.1

29. Phosphatidylglycerol transport via ABC system (n-C16:0, periplasm)
   ATP [cytosol] + H2O [cytosol] + Phosphatidylglycerol (dihexadecanoyl, n-C16:0) [cytosol] => ADP [cytosol] + H+ [cytosol] + Phosphate [cytosol] + Phosphatidylglycerol (dihexadecanoyl, n-C16:0) [periplasm]
   Genes: WP_075665370.1 or WP_075666390.1

30. Phosphatidylglycerol transport via ABC system (n-C18:0, periplasm)
   ATP [cytosol] + H2O [cytosol] + Phosphatidylglycerol (dioctadecanoyl, n-C18:0) [cytosol] => ADP [cytosol] + H+ [cytosol] + Phosphate [cytosol] + Phosphatidylglycerol (dioctadecanoyl, n-C18:0) [periplasm]
   Genes: WP_075665370.1 or WP_075666390.1

31. Phosphatidylglycerol transport via ABC system (n-C18:1, periplasm)
   ATP [cytosol] + H2O [cytosol] + Phosphatidylglycerol (dioctadec-11-enoyl, n-C18:1) [cytosol] => ADP [cytosol] + H+ [cytosol] + Phosphate [cytosol] + Phosphatidylglycerol (dioctadec-11-enoyl, n-C18:1) [periplasm]
   Genes: WP_075665370.1 or WP_075666390.1

32. Phosphatidylglycerophosphate transport via ABC system (n-C12:0, periplasm)
   ATP [cytosol] + H2O [cytosol] + Phosphatidylglycerophosphate (didodecanoyl, n-C12:0) [cytosol] => ADP [cytosol] + H+ [cytosol] + Phosphate [cytosol] + Phosphatidylglycerophosphate (didodecanoyl, n-C12:0) [periplasm]
   Genes: WP_075665370.1 or WP_075666390.1 or WP_084758738.1

33. Phosphatidylglycerophosphate transport via ABC system (n-C16:0, periplasm)
   ATP [cytosol] + H2O [cytosol] + Phosphatidylglycerophosphate (dihexadecanoyl, n-C16:0) [cytosol] => ADP [cytosol] + H+ [cytosol] + Phosphate [cytosol] + Phosphatidylglycerophosphate (dihexadecanoyl, n-C16:0) [periplasm]
   Genes: WP_075665370.1 or WP_075666390.1 or WP_084758738.1

34. Phosphatidylglycerophosphate transport via ABC system (n-C16:1, periplasm)
   ATP [cytosol] + H2O [cytosol] + Phosphatidylglycerophosphate (dihexadec-9-enoyl, n-C16:1) [cytosol] => ADP [cytosol] + H+ [cytosol] + Phosphate [cytosol] + Phosphatidylglycerophosphate (dihexadec-9-enoyl, n-C16:1) [periplasm]
   Genes: WP_075665370.1 or WP_075666390.1 or WP_084758738.1

35. Phosphatidylglycerophosphate transport via ABC system (n-C18:0, periplasm)
   ATP [cytosol] + H2O [cytosol] + Phosphatidylglycerophosphate (dioctadecanoyl, n-C18:0) [cytosol] => ADP [cytosol] + H+ [cytosol] + Phosphate [cytosol] + Phosphatidylglycerophosphate (dioctadecanoyl, n-C18:0) [periplasm]
   Genes: WP_075665370.1 or WP_075666390.1 or WP_084758738.1

36. Phosphatidylglycerophosphate transport via ABC system (n-C18:1, periplasm)
   ATP [cytosol] + H2O [cytosol] + Phosphatidylglycerophosphate (dioctadec-11-enoyl, n-C18:1) [cytosol] => ADP [cytosol] + H+ [cytosol] + Phosphate [cytosol] + Phosphatidylglycerophosphate (dioctadec-11-enoyl, n-C18:1) [periplasm]
   Genes: WP_075665370.1 or WP_075666390.1 or WP_084758738.1

37. Phosphate transport in via three Na+ symporter (periplasm)
   3 Sodium [periplasm] + Phosphate [periplasm] => 3 Sodium [cytosol] + Phosphate [cytosol]

38. Inorganic diphosphatase (one proton translocation) (periplasm), EC 3.6.1.1
   H2O [cytosol] + Diphosphate [cytosol] => 2 Phosphate [cytosol] + H+ [periplasm]
   Genes: WP_077197785.1

39. Pyridoxamine import
   Pyridoxamine [periplasm] => Pyridoxamine [cytosol]

40. D-arabinose transport via proton symport (periplasm)
   H+ [periplasm] + D Arabinose [periplasm] => H+ [cytosol] + D Arabinose [cytosol]

41. D-arabinose transport via proton antiport (periplasm)
   H+ [periplasm] + D Arabinose [cytosol] => H+ [cytosol] + D Arabinose [periplasm]
   Genes: WP_084758744.1

42. Glutathione export via ABC system (cytoplasm to periplasm)
   ATP [cytosol] + Reduced glutathione [cytosol] + H2O [cytosol] => ADP [cytosol] + H+ [cytosol] + Phosphate [cytosol] + Reduced glutathione [periplasm]
   Genes: WP_075666390.1

43. Reduced glutathione via ABC system (periplasm)
   ATP [cytosol] + H2O [cytosol] + Reduced glutathione [periplasm] => ADP [cytosol] + Reduced glutathione [cytosol] + H+ [cytosol] + Phosphate [cytosol]

44. Melibiose transport in via symport (periplasm)
   H+ [periplasm] + Melibiose [periplasm] => H+ [cytosol] + Melibiose [cytosol]
   Genes: WP_077198421.1

45. Melibiose transport in via antiport (periplasm)
   Melibiose [cytosol] + H+ [periplasm] => H+ [cytosol] + Melibiose [periplasm]